A KEGG organism pathway
Organism: Mycolicibacterium rufum (Prokaryotes > Bacteria > Actinomycetota > Mycolicibacterium)
The steps and any description are KEGG's general ones. This genome's genes are matched to them by orthology.

Reactions:
- OPC8-CoA => trans-2-Enoyl-OPC8-CoA. OPC8-CoA + FAD <=> trans-2-Enoyl-OPC8-CoA + FADH2 (R07888, EC 1.3.3.6). Catalysed by acyl-CoA oxidase: MJO55_17265.
- 3-Oxo-OPC8-CoA => OPC6-CoA. OPC6-CoA + Acetyl-CoA <=> CoA + 3-Oxo-OPC8-CoA (R07891, EC 2.3.1.16). Catalysed by acetyl-CoA acyltransferase: MJO55_11805, MJO55_19005, MJO55_20745, MJO55_21255.
- OPC6-CoA => trans-2-Enoyl-OPC6-CoA. OPC6-CoA + FAD <=> trans-2-Enoyl-OPC6-CoA + FADH2 (R07892, EC 1.3.3.6). Catalysed by acyl-CoA oxidase: MJO55_17265.
- 3-Oxo-OPC6-CoA => OPC4-CoA. OPC4-CoA + Acetyl-CoA <=> CoA + 3-Oxo-OPC6-CoA (R07895, EC 2.3.1.16). Catalysed by acetyl-CoA acyltransferase: MJO55_11805, MJO55_19005, MJO55_20745, MJO55_21255.
- OPC4-CoA => trans-2-Enoyl-OPC4-CoA. OPC4-CoA + FAD <=> trans-2-Enoyl-OPC4-CoA + FADH2 (R07896, EC 1.3.3.6). Catalysed by acyl-CoA oxidase: MJO55_17265.
- 3-Oxo-OPC4-CoA => (+)-7-Isojasmonic acid CoA. (+)-7-Isojasmonic acid CoA + Acetyl-CoA <=> CoA + 3-Oxo-OPC4-CoA (R07899, EC 2.3.1.16). Catalysed by acetyl-CoA acyltransferase: MJO55_11805, MJO55_19005, MJO55_20745, MJO55_21255.

Name of this pathway: alpha-Linolenic acid metabolism - Mycolicibacterium rufum
KEGG pathway mrf00592
Class: Metabolism > Lipid metabolism
